One subsystem of KBase model GCF_000196655.1, a genome-scale metabolic model of Methanohalobium evestigatum Z-7303: 18 reactions and 16 genes.
The model file names no subsystems; reactions are grouped by the subsystem or pathway that their identifiers have in BiGG, VMH, KEGG or MetaCyc, so a group may be only a fragment of its pathway.

1. ATP:shikimate 3-phosphotransferase, EC 2.7.1.71
   ATP + Shikimate <-> ADP + H+ + 3-phosphoshikimate  (cytosol)
   Genes: METEV_RS02515 or METEV_RS08210

2. Phosphoenolpyruvate:3-phosphoshikimate 5-O-(1-carboxyvinyl)-transferase, EC 2.5.1.19
   Phosphoenolpyruvate + 3-phosphoshikimate <-> Phosphate + 5-O--1-Carboxyvinyl-3-phosphoshikimate  (cytosol)
   Genes: aroA

3. 5-O-(1-Carboxyvinyl)-3-phosphoshikimate phosphate-lyase (chorismate-forming), EC 4.2.3.5
   5-O--1-Carboxyvinyl-3-phosphoshikimate -> Phosphate + Chorismate  (cytosol)
   Genes: aroC

4. Chorismate pyruvate-lyase (amino-accepting), EC 4.1.3.27
   L-Glutamine + Chorismate -> Pyruvate + L-Glutamate + H+ + Anthranilate  (cytosol)
   Genes: trpE and METEV_RS10025

5. N-(5-Phospho-D-ribosyl)anthranilate:pyrophosphate phosphoribosyl-transferase, EC 2.4.2.18
   Anthranilate + PRPP -> PPi + H+ + N-5-phosphoribosyl-anthranilate  (cytosol)
   Genes: trpD

6. N-(5-Phospho-beta-D-ribosyl)anthranilate ketol-isomerase, EC 5.3.1.24
   N-5-phosphoribosyl-anthranilate <-> 1-(2-carboxyphenylamino)-1-deoxyribulose 5-phosphate  (cytosol)
   Genes: METEV_RS10035

7. 1-(2-Carboxyphenylamino)-1-deoxy-D-ribulose-5-phosphate carboxy-lyase(cyclizing), EC 4.1.1.48
   H+ + 1-(2-carboxyphenylamino)-1-deoxyribulose 5-phosphate -> H2O + CO2 + Indoleglycerol phosphate  (cytosol)
   Genes: METEV_RS03590

8. (1S,2R)-1-C-(indol-3-yl)glycerol 3-phosphate D-glyceraldehyde-3-phosphate-lyase, EC 4.1.2.8, 4.2.1.20
   Indoleglycerol phosphate <-> Glyceraldehyde3-phosphate + indol  (cytosol)
   Genes: trpB and trpA

9. L-serine hydro-lyase (adding indole; L-tryptophan-forming), EC 4.2.1.122, 4.2.1.20
   L-Serine + indol -> H2O + L-Tryptophan  (cytosol)
   Genes: trpB and trpA

10. chorismate pyruvate-lyase (amino-accepting; anthranilate-forming), EC 4.1.3.27
   NH3 + Chorismate -> H2O + Pyruvate + H+ + Anthranilate  (cytosol)
   Genes: trpE and METEV_RS10025

11. Chorismate pyruvatemutase, EC 5.4.99.5
   Chorismate -> Prephenate  (cytosol)

12. Prephenate:NAD+ oxidoreductase(decarboxylating), EC 1.3.1.12
   NAD + Prephenate -> NADH + CO2 + p-hydroxyphenylpyruvate  (cytosol)
   Genes: METEV_RS08465

13. Prephenate:NADP+ oxidoreductase(decarboxylating), EC 1.3.1.13
   NADP + Prephenate -> NADPH + CO2 + p-hydroxyphenylpyruvate  (cytosol)
   Genes: METEV_RS08465

14. prephenate hydro-lyase (decarboxylating; phenylpyruvate-forming), EC 4.2.1.51, 4.2.1.91
   H+ + Prephenate -> H2O + CO2 + Phenylpyruvate  (cytosol)
   Genes: pheA

15. Shikimate:NADP+ 3-oxidoreductase, EC 1.1.1.25, 1.1.1.282
   NADP + Shikimate <-> NADPH + H+ + 3-Dehydroshikimate  (cytosol)
   Genes: aroE

16. Phosphoenolpyruvate:D-erythrose-4-phosphate C-(1-carboxyvinyl)transferase (phosphate hydrolysing, 2-carboxy-2-oxoethyl-forming), EC 2.5.1.54, 4.1.2.15
   H2O + Phosphoenolpyruvate + D-Erythrose4-phosphate -> Phosphate + DAHP  (cytosol)

17. 2-Dehydro-3-deoxy-D-arabino-heptonate 7-phosphate phosphate-lyase (cyclyzing), EC 4.2.3.4
   DAHP -> Phosphate + 5-Dehydroquinate  (cytosol)
   Genes: METEV_RS08450

18. 3-Dehydroquinate hydro-lyase, EC 4.2.1.10
   5-Dehydroquinate -> H2O + 3-Dehydroshikimate  (cytosol)
   Genes: aroD

Subsystem: Phenylalanine, tyrosine and tryptophan biosynthesis